Fatty acid biosynthesis in Agromyces luteolus

Class: Lipid metabolism. Proteins placed by automatic annotation (unreviewed entries).

Member: beta-ketoacyl-[acyl-carrier-protein] synthase III (EC 2.3.1.180). Genes: fabH (GLX25_07155, A0A7C9LYK9)
  malonyl-[ACP] + acetyl-CoA + H(+) = 3-oxobutanoyl-[ACP] + CO2 + CoA [RHEA:12080]
Member: beta-ketoacyl-[acyl-carrier-protein] synthase I (EC 2.3.1.41); beta-ketoacyl-[acyl-carrier-protein] synthase II (EC 2.3.1.179). Genes: GLX25_07165 (A0A7C9LGC9)
  a fatty acyl-[ACP] + malonyl-[ACP] + H(+) = a 3-oxoacyl-[ACP] + holo-[ACP] + CO2 [RHEA:22836]
  (9Z)-hexadecenoyl-[ACP] + malonyl-[ACP] + H(+) = 3-oxo-(11Z)-octadecenoyl-[ACP] + holo-[ACP] + CO2 [RHEA:55040]
Other members. Genes: acpP (GLX25_07160, A0A7C9LH03)
